GSVIVG01019829001 targets
Vitis vinifera, PlantRegMap

Method: promoter scan with the factor's binding motif, no further support

Genes with the motif in their promoter (506):
GSVIVG01000159001, GSVIVG01000437001, GSVIVG01000524001, GSVIVG01000590001, GSVIVG01000621001, GSVIVG01000724001, GSVIVG01000874001, GSVIVG01000949001, GSVIVG01001094001, GSVIVG01001134001, GSVIVG01001158001, GSVIVG01001211001, GSVIVG01001315001, GSVIVG01001316001, GSVIVG01001405001, GSVIVG01001491001, GSVIVG01001697001, GSVIVG01001698001, GSVIVG01001906001, GSVIVG01001925001, GSVIVG01002010001, GSVIVG01002034001, GSVIVG01002095001, GSVIVG01002278001, GSVIVG01002527001,
GSVIVG01002710001, GSVIVG01003018001, GSVIVG01003118001, GSVIVG01003123001, GSVIVG01003320001, GSVIVG01003322001, GSVIVG01003377001, GSVIVG01003466001, GSVIVG01003574001, GSVIVG01003603001, GSVIVG01003606001, GSVIVG01003882001, GSVIVG01003975001, GSVIVG01004096001, GSVIVG01004373001, GSVIVG01004662001, GSVIVG01004729001, GSVIVG01004844001, GSVIVG01004894001, GSVIVG01004895001, GSVIVG01004941001, GSVIVG01004953001, GSVIVG01005055001, GSVIVG01005149001, GSVIVG01006027001,
GSVIVG01006103001, GSVIVG01006110001, GSVIVG01006270001, GSVIVG01006474001, GSVIVG01006525001, GSVIVG01006541001, GSVIVG01006775001, GSVIVG01006980001, GSVIVG01006982001, GSVIVG01007152001, GSVIVG01007268001, GSVIVG01007521001, GSVIVG01007571001, GSVIVG01007700001, GSVIVG01007732001, GSVIVG01007874001, GSVIVG01007875001, GSVIVG01007880001, GSVIVG01007909001, GSVIVG01007932001, GSVIVG01007942001, GSVIVG01008011001, GSVIVG01008026001, GSVIVG01008029001, GSVIVG01008147001,
GSVIVG01008166001, GSVIVG01008196001, GSVIVG01008232001, GSVIVG01008313001, GSVIVG01008325001, GSVIVG01008331001, GSVIVG01008345001, GSVIVG01008489001, GSVIVG01008625001, GSVIVG01008837001, GSVIVG01008889001, GSVIVG01008949001, GSVIVG01009017001, GSVIVG01009021001, GSVIVG01009143001, GSVIVG01009202001, GSVIVG01009280001, GSVIVG01009285001, GSVIVG01009350001, GSVIVG01009373001, GSVIVG01009559001, GSVIVG01009822001, GSVIVG01009891001, GSVIVG01010108001, GSVIVG01010120001,
GSVIVG01010123001, GSVIVG01010170001, GSVIVG01010184001, GSVIVG01010252001, GSVIVG01010257001, GSVIVG01010327001, GSVIVG01010340001, GSVIVG01010346001, GSVIVG01010384001, GSVIVG01010480001, GSVIVG01010595001, GSVIVG01010604001, GSVIVG01010642001, GSVIVG01010652001, GSVIVG01010679001, GSVIVG01010781001, GSVIVG01010948001, GSVIVG01011134001, GSVIVG01011139001, GSVIVG01011149001, GSVIVG01011263001, GSVIVG01011450001, GSVIVG01011506001, GSVIVG01011507001, GSVIVG01011744001,
GSVIVG01011756001, GSVIVG01011760001, GSVIVG01011795001, GSVIVG01011816001, GSVIVG01011871001, GSVIVG01011979001, GSVIVG01012037001, GSVIVG01012051001, GSVIVG01012104001, GSVIVG01012212001, GSVIVG01012406001, GSVIVG01012433001, GSVIVG01012680001, GSVIVG01012729001, GSVIVG01012759001, GSVIVG01012832001, GSVIVG01012883001, GSVIVG01012908001, GSVIVG01012958001, GSVIVG01013118001, GSVIVG01013467001, GSVIVG01013642001, GSVIVG01013725001, GSVIVG01013742001, GSVIVG01013751001,
GSVIVG01013778001, GSVIVG01014123001, GSVIVG01014231001, GSVIVG01014361001, GSVIVG01014394001, GSVIVG01014573001, GSVIVG01014582001, GSVIVG01014747001, GSVIVG01014792001, GSVIVG01015036001, GSVIVG01015059001, GSVIVG01015184001, GSVIVG01015225001, GSVIVG01015281001, GSVIVG01015352001, GSVIVG01015380001, GSVIVG01015407001, GSVIVG01015466001, GSVIVG01015522001, GSVIVG01015690001, GSVIVG01015698001, GSVIVG01015708001, GSVIVG01015789001, GSVIVG01016370001, GSVIVG01016378001,
GSVIVG01016396001, GSVIVG01016398001, GSVIVG01016403001, GSVIVG01016413001, GSVIVG01016426001, GSVIVG01016429001, GSVIVG01016475001, GSVIVG01016476001, GSVIVG01016477001, GSVIVG01016559001, GSVIVG01016567001, GSVIVG01016572001, GSVIVG01016697001, GSVIVG01016700001, GSVIVG01016807001, GSVIVG01016927001, GSVIVG01016969001, GSVIVG01017021001, GSVIVG01017110001, GSVIVG01017336001, GSVIVG01017653001, GSVIVG01017718001, GSVIVG01017765001, GSVIVG01017774001, GSVIVG01017796001,
GSVIVG01017806001, GSVIVG01017960001, GSVIVG01018131001, GSVIVG01018141001, GSVIVG01018166001, GSVIVG01018185001, GSVIVG01018290001, GSVIVG01018352001, GSVIVG01018404001, GSVIVG01018475001, GSVIVG01018514001, GSVIVG01018624001, GSVIVG01018654001, GSVIVG01018732001, GSVIVG01018807001, GSVIVG01019132001, GSVIVG01019407001, GSVIVG01019408001, GSVIVG01019422001, GSVIVG01019429001, GSVIVG01019458001, GSVIVG01019459001, GSVIVG01019500001, GSVIVG01019514001, GSVIVG01019554001,
GSVIVG01019743001, GSVIVG01019744001, GSVIVG01019755001, GSVIVG01019766001, GSVIVG01019804001, GSVIVG01019829001, GSVIVG01020143001, GSVIVG01020279001, GSVIVG01020310001, GSVIVG01020535001, GSVIVG01020670001, GSVIVG01020695001, GSVIVG01020749001, GSVIVG01020800001, GSVIVG01020902001, GSVIVG01020967001, GSVIVG01020970001, GSVIVG01020972001, GSVIVG01020981001, GSVIVG01021112001, GSVIVG01021393001, GSVIVG01021406001, GSVIVG01021471001, GSVIVG01021497001, GSVIVG01021549001,
GSVIVG01021592001, GSVIVG01021663001, GSVIVG01021920001, GSVIVG01021967001, GSVIVG01021980001, GSVIVG01022222001, GSVIVG01022239001, GSVIVG01022252001, GSVIVG01022310001, GSVIVG01022322001, GSVIVG01022363001, GSVIVG01022421001, GSVIVG01022749001, GSVIVG01022770001, GSVIVG01022880001, GSVIVG01022994001, GSVIVG01022995001, GSVIVG01023011001, GSVIVG01023035001, GSVIVG01023054001, GSVIVG01023063001, GSVIVG01023132001, GSVIVG01023148001, GSVIVG01023300001, GSVIVG01023376001,
GSVIVG01023509001, GSVIVG01023519001, GSVIVG01023546001, GSVIVG01023641001, GSVIVG01023642001, GSVIVG01023755001, GSVIVG01023971001, GSVIVG01023992001, GSVIVG01023997001, GSVIVG01024071001, GSVIVG01024258001, GSVIVG01024352001, GSVIVG01024446001, GSVIVG01024532001, GSVIVG01024546001, GSVIVG01024674001, GSVIVG01024719001, GSVIVG01024803001, GSVIVG01024805001, GSVIVG01024823001, GSVIVG01024945001, GSVIVG01024962001, GSVIVG01024987001, GSVIVG01024994001, GSVIVG01025062001,
GSVIVG01025283001, GSVIVG01025351001, GSVIVG01025470001, GSVIVG01025490001, GSVIVG01025613001, GSVIVG01025644001, GSVIVG01025701001, GSVIVG01025727001, GSVIVG01025788001, GSVIVG01025977001, GSVIVG01025981001, GSVIVG01025989001, GSVIVG01026014001, GSVIVG01026090001, GSVIVG01026264001, GSVIVG01026357001, GSVIVG01026491001, GSVIVG01026622001, GSVIVG01026649001, GSVIVG01026677001, GSVIVG01026803001, GSVIVG01026827001, GSVIVG01026863001, GSVIVG01026864001, GSVIVG01026939001,
GSVIVG01026961001, GSVIVG01027048001, GSVIVG01027050001, GSVIVG01027380001, GSVIVG01027526001, GSVIVG01027534001, GSVIVG01027632001, GSVIVG01027725001, GSVIVG01027769001, GSVIVG01027874001, GSVIVG01027881001, GSVIVG01027937001, GSVIVG01027958001, GSVIVG01027961001, GSVIVG01028017001, GSVIVG01028033001, GSVIVG01028156001, GSVIVG01028174001, GSVIVG01028176001, GSVIVG01028372001, GSVIVG01028519001, GSVIVG01028724001, GSVIVG01028725001, GSVIVG01028734001, GSVIVG01028745001,
GSVIVG01028764001, GSVIVG01028836001, GSVIVG01028852001, GSVIVG01028856001, GSVIVG01028891001, GSVIVG01029025001, GSVIVG01029089001, GSVIVG01029179001, GSVIVG01029254001, GSVIVG01029281001, GSVIVG01029556001, GSVIVG01029568001, GSVIVG01029639001, GSVIVG01029706001, GSVIVG01029923001, GSVIVG01029956001, GSVIVG01030267001, GSVIVG01030304001, GSVIVG01030320001, GSVIVG01030454001, GSVIVG01030455001, GSVIVG01030475001, GSVIVG01030532001, GSVIVG01030533001, GSVIVG01030583001,
GSVIVG01031054001, GSVIVG01031070001, GSVIVG01031114001, GSVIVG01031134001, GSVIVG01031135001, GSVIVG01031149001, GSVIVG01031207001, GSVIVG01031243001, GSVIVG01031258001, GSVIVG01031457001, GSVIVG01031492001, GSVIVG01031526001, GSVIVG01031536001, GSVIVG01031557001, GSVIVG01031710001, GSVIVG01031746001, GSVIVG01032130001, GSVIVG01032222001, GSVIVG01032259001, GSVIVG01032300001, GSVIVG01032317001, GSVIVG01032334001, GSVIVG01032382001, GSVIVG01032418001, GSVIVG01032472001,
GSVIVG01032538001, GSVIVG01032602001, GSVIVG01032658001, GSVIVG01032709001, GSVIVG01032747001, GSVIVG01032749001, GSVIVG01032750001, GSVIVG01032835001, GSVIVG01033023001, GSVIVG01033047001, GSVIVG01033099001, GSVIVG01033168001, GSVIVG01033236001, GSVIVG01033252001, GSVIVG01033294001, GSVIVG01033445001, GSVIVG01033475001, GSVIVG01033476001, GSVIVG01033498001, GSVIVG01033818001, GSVIVG01033924001, GSVIVG01034111001, GSVIVG01034164001, GSVIVG01034195001, GSVIVG01034205001,
GSVIVG01034221001, GSVIVG01034231001, GSVIVG01034252001, GSVIVG01034255001, GSVIVG01034295001, GSVIVG01034307001, GSVIVG01034309001, GSVIVG01034321001, GSVIVG01034488001, GSVIVG01034540001, GSVIVG01034612001, GSVIVG01034855001, GSVIVG01034905001, GSVIVG01034957001, GSVIVG01035006001, GSVIVG01035061001, GSVIVG01035093001, GSVIVG01035095001, GSVIVG01035190001, GSVIVG01035277001, GSVIVG01035383001, GSVIVG01035385001, GSVIVG01035428001, GSVIVG01035429001, GSVIVG01035430001,
GSVIVG01035431001, GSVIVG01035432001, GSVIVG01035433001, GSVIVG01035434001, GSVIVG01035435001, GSVIVG01035436001, GSVIVG01035486001, GSVIVG01035541001, GSVIVG01035550001, GSVIVG01035641001, GSVIVG01035717001, GSVIVG01035760001, GSVIVG01035769001, GSVIVG01035795001, GSVIVG01035900001, GSVIVG01035913001, GSVIVG01035944001, GSVIVG01036028001, GSVIVG01036074001, GSVIVG01036086001, GSVIVG01036243001, GSVIVG01036303001, GSVIVG01036382001, GSVIVG01036478001, GSVIVG01036548001,
GSVIVG01036698001, GSVIVG01036721001, GSVIVG01036722001, GSVIVG01036775001, GSVIVG01036806001, GSVIVG01037052001, GSVIVG01037055001, GSVIVG01037114001, GSVIVG01037120001, GSVIVG01037171001, GSVIVG01037192001, GSVIVG01037223001, GSVIVG01037278001, GSVIVG01037354001, GSVIVG01037509001, GSVIVG01037720001, GSVIVG01037976001, GSVIVG01038031001, GSVIVG01038046001, GSVIVG01038092001, GSVIVG01038251001, GSVIVG01038275001, GSVIVG01038447001, GSVIVG01038517001, GSVIVG01038529001,
GSVIVG01038602001, GSVIVG01038625001, GSVIVG01038631001, GSVIVG01038638001, GSVIVG01038755001, GSVIVG01038802001
